# Fructose and mannose metabolism - Actinomyces oris
KEGG pathway aos00051
Organism: Actinomyces oris (Prokaryotes > Bacteria > Actinomycetota > Actinomyces)
The steps and any description are KEGG's general ones. This genome's genes are matched to them by orthology.
Class: Metabolism > Carbohydrate metabolism

[GDP-Man biosynthesis, Fru-6P => GDP-Man (module M01000, complete in this genome)]
(1) D-Fructose 6-phosphate <=> D-Mannose 6-phosphate. D-Mannose 6-phosphate <=> D-Fructose 6-phosphate (R00772, EC 5.3.1.8). Catalysed by mannose-6-phosphate isomerase: AXE84_07845.
(2) D-Mannose 6-phosphate <=> D-Mannose 1-phosphate (R01818, EC 5.4.2.8). Catalysed by phosphomannomutase: AXE84_01170.
(3) D-Mannose 1-phosphate => GDP-mannose. GTP + D-Mannose 1-phosphate <=> Diphosphate + GDP-mannose (R00885, EC 2.7.7.13). Catalysed by mannose-1-phosphate guanylyltransferase: AXE84_01240.

[Further reactions]
- D-Fructose => D-Fructose 6-phosphate. ATP + D-Fructose <=> ADP + D-Fructose 6-phosphate (R00760, EC 2.7.1.4). Catalysed by fructokinase: AXE84_02930.
- D-Fructose 6-phosphate => D-Fructose 1,6-bisphosphate. ATP + D-Fructose 6-phosphate <=> ADP + D-Fructose 1,6-bisphosphate (R00756, EC 2.7.1.11). Catalysed by 6-phosphofructokinase 1: AXE84_08455; ATP-dependent phosphofructokinase / diphosphate-dependent phosphofructokinase: AXE84_11085.
- D-Fructose 6-phosphate <=> D-Fructose 1,6-bisphosphate. Diphosphate + D-Fructose 6-phosphate <=> Orthophosphate + D-Fructose 1,6-bisphosphate (R00764, EC 2.7.1.90). Catalysed by diphosphate-dependent phosphofructokinase: AXE84_11810; ATP-dependent phosphofructokinase / diphosphate-dependent phosphofructokinase: AXE84_11085.
- D-Fructose 1,6-bisphosphate <=> D-Glyceraldehyde 3-phosphate. D-Fructose 1,6-bisphosphate <=> Glycerone phosphate + D-Glyceraldehyde 3-phosphate (R01068, EC 4.1.2.13). Catalysed by fructose-bisphosphate aldolase, class II: AXE84_03280.
- D-Glyceraldehyde 3-phosphate <=> Glycerone phosphate (R01015, EC 5.3.1.1). Catalysed by triosephosphate isomerase (TIM): AXE84_11275.
- D-Fructose 1-phosphate <=> Glycerone phosphate + D-Glyceraldehyde (R02568, EC 4.1.2.13). Catalysed by fructose-bisphosphate aldolase, class II: AXE84_03280.
- D-Fructose 1-phosphate => D-Fructose 1,6-bisphosphate. ATP + D-Fructose 1-phosphate <=> ADP + D-Fructose 1,6-bisphosphate (R13203, EC 2.7.1.56). Catalysed by 1-phosphofructokinase: AXE84_03085.
- D-Fructose => D-Fructose 1-phosphate. Protein N(pi)-phospho-L-histidine + D-Fructose <=> Protein histidine + D-Fructose 1-phosphate (R03232, EC 2.7.1.202). Catalysed by fructose PTS system EIIBC or EIIC component: AXE84_03080.
- D-Mannose => D-Mannose 6-phosphate. Protein N(pi)-phospho-L-histidine + D-Mannose <=> Protein histidine + D-Mannose 6-phosphate (R02630, EC 2.7.1.191). Catalysed by mannose PTS system EIIA component: AXE84_05890; mannose PTS system EIIAB component: AXE84_05895; mannose PTS system EIIC component: AXE84_05900; mannose PTS system EIID component: AXE84_05905.
- Fructan => D-Fructose. Fructan(n+1) + H2O <=> D-Fructose + Fructan(n) (R00879, EC 3.2.1.80). Catalysed by fructan beta-fructosidase: AXE84_01305, AXE84_05875.
- L-Rhamnulose => L-Rhamnulose 1-phosphate. ATP + L-Rhamnulose <=> ADP + L-Rhamnulose 1-phosphate (R03014, EC 2.7.1.5). Catalysed by rhamnulokinase: AXE84_00175.
- L-Fucose <=> L-Fuculose (R03163, EC 5.3.1.25, 5.3.1.3). Catalysed by L-fucose/D-arabinose isomerase: fucI (AXE84_00180).
- L-Fuculose 1-phosphate => (S)-Lactaldehyde + Glycerone phosphate. L-Fuculose 1-phosphate <=> Glycerone phosphate + (S)-Lactaldehyde (R02262, EC 4.1.2.17). Catalysed by L-fuculose-phosphate aldolase: AXE84_00185.
- D-Allose 6-phosphate <=> D-Allulose 6-phosphate (R09030, EC 5.3.1.6). Catalysed by ribose 5-phosphate isomerase B: AXE84_06950, AXE84_06960, AXE84_08835.
- Mannitol <=> D-Fructose. Mannitol + NAD+ <=> D-Fructose + NADH + H+ (R00868, EC 1.1.1.67). Catalysed by mannitol 2-dehydrogenase: AXE84_02495.

[Modules complete in this genome]
- GDP-Man biosynthesis, Fru-6P => GDP-Man (M01000)
